Methylglyoxal degradation in Anabaena cylindrica PCC 7122

Class: Secondary metabolite metabolism. Proteins placed by automatic annotation (unreviewed entries).

Sub-pathway: (R)-lactate from methylglyoxal
Step 1 of 2: lactoylglutathione lyase (EC 4.4.1.5). Genes: Anacy_2762 (K9ZI27)
  (R)-S-lactoylglutathione = methylglyoxal + glutathione [RHEA:19069]
Step 2 of 2: hydroxyacylglutathione hydrolase (EC 3.1.2.6). Genes: gloB (Anacy_3424, K9ZKG8)
  an S-(2-hydroxyacyl)glutathione + H2O = a 2-hydroxy carboxylate + glutathione + H(+) [RHEA:21864]
